Glycogen biosynthesis in Pedobacter polaris

Class: Glycan biosynthesis. Proteins placed by automatic annotation (unreviewed entries).

Member: starch synthase (EC 2.4.1.21). Genes: glgA (FA048_14840, A0A4U1CIG0)
  [(1->4)-alpha-D-glucosyl](n) + ADP-alpha-D-glucose = [(1->4)-alpha-D-glucosyl](n+1) + ADP + H(+) [RHEA:18189]
Other members. Genes: glgB (FA048_13830, A0A4U1CR58)
